Pathway: Penicillin and cephalosporin biosynthesis - Olivibacter sp. LS-1
KEGG pathway oli00311
Organism: Olivibacter sp. LS-1 (Prokaryotes > Bacteria > Bacteroidota > Olivibacter)
Projected from a reference pathway through KEGG orthologs, so not all of it need apply to this organism.
Class: Metabolism > Biosynthesis of other secondary metabolites

## Reactions
Cephalosporin C => Deacetylcephalosporin C. Cephalosporin C + H2O <=> Deacetylcephalosporin C + Acetate (R03062, EC 3.1.1.41). Catalysed by cephalosporin-C deacetylase: FKG96_25940.
Penicillin => 6-Aminopenicillanate. Penicillin + H2O <=> Carboxylate + 6-Aminopenicillanate (R02170, EC 3.5.1.11). Catalysed by penicillin G amidase: FKG96_16695.
